Cobalamin transport and metabolism - Sphingomonas taxi
KEGG pathway stax04980
Organism: Sphingomonas taxi (Prokaryotes > Bacteria > Alphaproteobacteria > Sphingomonas)
Genes are placed on KEGG's reference pathway by orthology. The organism may not use every step.
Class: Organismal Systems > Digestive system

Interactions and regulation (reference wiring, genes placed by orthology)
- Key: -> activation, -| inhibition, => induced expression, =| repressed expression, --- binding, -+- dissociation, ..> indirect effect, -/- lost interaction, ... state change.
- MC45_13965 [MMAB] -> Cob(II)alamin (binding/association)
- Cobamide coenzyme -> MC45_14170 [MUT]

Genes
- MC45_13965: cob(I)yrinic acid a c-diamide adenosyltransferase [K00798; EC 2.5.1.17]
- MC45_14170: methylmalonyl-CoA mutase [K01847; EC 5.4.99.2]
- MC45_11445: 5-methyltetrahydrofolate--homocysteine methyltransferase [K00548; EC 2.1.1.13]
- MC45_11455: 5-methyltetrahydrofolate--homocysteine methyltransferase [K00548; EC 2.1.1.13]
